RNA processing > pre-mRNA splicing > U12-type-intron-specific minor spliceosome > U11/U12 small nuclear ribonucleoprotein particle (snRNP)
Oryza sativa Kitaake, MapMan bin assignment (PLAZA 5.0)

Identifier: 16.2.4.2
Parent bin: RNA processing > pre-mRNA splicing > U12-type-intron-specific minor spliceosome
Child terms with annotated genes: RNA processing > pre-mRNA splicing > U12-type-intron-specific minor spliceosome > U11/U12 small nuclear ribonucleoprotein particle (snRNP) > protein factor (U11/U12-20K) (1); RNA processing > pre-mRNA splicing > U12-type-intron-specific minor spliceosome > U11/U12 small nuclear ribonucleoprotein particle (snRNP) > protein factor (U11/U12-25K) (1); RNA processing > pre-mRNA splicing > U12-type-intron-specific minor spliceosome > U11/U12 small nuclear ribonucleoprotein particle (snRNP) > RNA chaperone (U11/U12-31K) (1); RNA processing > pre-mRNA splicing > U12-type-intron-specific minor spliceosome > U11/U12 small nuclear ribonucleoprotein particle (snRNP) > protein factor (U11/U12-65K) (1)

RNA processing > pre-mRNA splicing > U12-type-intron-specific minor spliceosome > U11/U12 small nuclear ribonucleoprotein particle (snRNP) > protein factor (U11/U12-20K) (1):
OsKitaake01g105400

RNA processing > pre-mRNA splicing > U12-type-intron-specific minor spliceosome > U11/U12 small nuclear ribonucleoprotein particle (snRNP) > protein factor (U11/U12-25K) (1):
- OsKitaake04g297500

RNA processing > pre-mRNA splicing > U12-type-intron-specific minor spliceosome > U11/U12 small nuclear ribonucleoprotein particle (snRNP) > RNA chaperone (U11/U12-31K) (1):
OsKitaake09g188800

RNA processing > pre-mRNA splicing > U12-type-intron-specific minor spliceosome > U11/U12 small nuclear ribonucleoprotein particle (snRNP) > protein factor (U11/U12-65K) (1):
OsKitaake03g163800
